Organism: Miscanthus sinensis
Source: MapMan bin assignment (PLAZA 5.0)

Genes assigned to this bin (1):
- Misin02G144300

MapMan bin: Cell cycle organisation > mitosis and meiosis > chromatin condensation > condensin II complex > component CAP-G2
Identifier: 13.3.1.3.2
Parent bin: Cell cycle organisation > mitosis and meiosis > chromatin condensation > condensin II complex
